2932264.3 (emmamglass/ProbioticsAndWomensHealth): Peptidoglycan biosynthesis
Organism: Bowdeniella massiliensis
8 reactions and 8 genes.
The model file names no subsystems; reactions are grouped by the subsystem or pathway that their identifiers have in BiGG, VMH, KEGG or MetaCyc, so a group may be only a fragment of its pathway.
The model names genes by KEGG entries, such as slac:SKTS_14590. These are probably homologs, not this organism's own genes.

1. Udp-N-Acetylmuramoyl-L-Alanyl-D-Glutamyl-L-Lysine:Alanyl-D-Alanine Ligase (Adp-Forming), EC 6.3.2.10
   UDP-N-acetylmuramoyl-L-alanyl-D-glutamyl-L-lysine + ATP + Ala-Ala ⇌ UDP-N-acetylmuramoyl-L-alanyl-D-glutamyl-L-lysyl-D-alanyl-D-alanine + ADP + Phosphate + H+  (cytosol)
   Genes: slac:SKTS_14590 or celz:E5225_10300 or hmo:HM1_1592

2. Undecaprenyl-diphosphate phosphohydrolase, EC 3.6.1.27
   Bactoprenyl diphosphate + H2O → Undecaprenylphosphate + Phosphate + 2 H+  (cytosol)
   Genes: avc:NCTC10951_01946 or gez:FE251_06840

3. Udpmurac(Oyl-L-Ala-D-Gamma-Glu-L-Lys-D-Ala-D-Ala):Undecaprenyl-Phosphate Phospho-N-Acetylmuramoyl-Pentapeptide-Transferase, EC 2.7.8.13
   UDPMurAc(oyl-L-Ala-D-gamma-Glu-L-Lys-D-Ala-D-Ala) + Undecaprenylphosphate ⇌ MurAc(oyl-L-Ala-D-gamma-Glu-L-Lys-D-Ala-D-Ala)-diphospho- undecaprenol + UMP  (cytosol)
   Genes: gez:FE251_05335

4. Udp-N-Acetylmuramoyl-L-Alanyl-Gamma-D-Glutamyl-Meso-2,6-Diaminopimeloyl-D-Alanyl-D-Alanine:Undecaprenyl-Phosphate Phospho-N-Acetylmuramoyl-Pentapeptide-Transferase, EC 2.7.8.13
   Undecaprenylphosphate + UDP-N-acetylmuramoyl-L-alanyl-D-glutamyl-6-carboxy-L-lysyl-D-alanyl- D-alanine ⇌ UMP + Undecaprenyl-diphospho-N-acetylmuramoyl-L-alanyl-D-glutamyl-meso-2-6-diaminopimeloyl-D-alanyl-D-alanine  (cytosol)
   Genes: gez:FE251_05335

5. Udp-N-Acetyl-D-Glucosamine:Undecaprenyl-Diphospho-N-Acetylmuramoyl-L-Alanyl-Gamma-D-Glutamyl-Meso-2,6-Diaminopimeloyl-D-Alanyl-D-Alanine 4-Beta-N-Acetylglucosaminlytransferase, EC 2.4.1.227
   Undecaprenyl-diphospho-N-acetylmuramoyl-L-alanyl-D-glutamyl-meso-2-6-diaminopimeloyl-D-alanyl-D-alanine + UDP-N-acetylglucosamine ⇌ Undecaprenyl-diphospho-N-acetylmuramoyl--N-acetylglucosamine-L-ala-D-glu-meso-2-6-diaminopimeloyl-D-ala-D-ala + UDP  (cytosol)
   Genes: bcv:Bcav_2410 or lxy:O159_16300

6. Udp-N-Acetyl-D-Glucosamine:N-Acetyl-Alpha-D-Muramyl(Oyl-L-Ala-Gamma-D-Glu-L-Lys-D-Ala-D-Ala)-Diphosphoundecaprenol 4-Beta-N-Acetylglucosaminlytransferase, EC 2.4.1.227
   MurAc(oyl-L-Ala-D-gamma-Glu-L-Lys-D-Ala-D-Ala)-diphospho- undecaprenol + UDP-N-acetylglucosamine ⇌ Undecaprenyl-diphospho-N-acetylmuramoyl-(N-acetylglucosamine)-L-alanyl-gamma-D-glutamyl-L-lysyl-D-alanyl-D-alanine + UDP  (cytosol)
   Genes: bcv:Bcav_2410 or lxy:O159_16300

7. UDP-N-acetylmuramoyl-L-alanyl-D-glutamate:L-lysine ligase, EC 6.3.2.7
   ATP + L-Lysine + UDP-N-acetylmuramoyl-L-alanyl-D-glutamate → UDP-N-acetylmuramoyl-L-alanyl-gamma-D-glutamyl-L-lysine + ADP + Phosphate + H+  (cytosol)

8. UDP-N-acetylmuramoyl-L-alanyl-D-glutamyl-L-lysine:alanyl-D-alanine, EC 6.3.2.10
   ATP + Ala-Ala + UDP-N-acetylmuramoyl-L-alanyl-gamma-D-glutamyl-L-lysine → UDPMurAc(oyl-L-Ala-D-gamma-Glu-L-Lys-D-Ala-D-Ala) + ADP + Phosphate + H+  (cytosol)

Genes: bcv:Bcav_2410, lxy:O159_16300, slac:SKTS_14590, celz:E5225_10300, hmo:HM1_1592, avc:NCTC10951_01946, gez:FE251_06840, gez:FE251_05335